Telomere Maintenance

Organism: Canis familiaris
Source: Reactome R-CFA-157579; GO: telomere maintenance (GO:0000723)

Inferred computationally, by protein orthology, from the curated human pathway; names of forms and residue numbers follow that pathway's proteins.

PMID: 2805070, 15189140, 642006, 2463488, 3413114, 3907856, 2780561, 14685173, 9252327, 9054505, 4754905, 9353250, 9110970, 7544491, 2342578, 16166375, 4507727

Parent pathway: Chromosome Maintenance
Child pathways:
- Inhibition of DNA recombination at telomere
- Extension of Telomeres
- Packaging Of Telomere Ends

Participating genes (sub-pathways included) (71): A0A8I3NGV0, A0A8I3NWA6, A0A8I3NZV6, A0A8I3PSC0, A0A8I3PZN5, A0A8I3Q3X7, ACD, ANKRD28, ATRX, BLM, CCNA1, CCNA2, CDK2, CHTF18, CTC1, DAXX, DKC1, DNA2, DSCC1, FEN1, H2AC16, H2AC4, H2AC6, H2AJ, H2AX, H2AZ2, H2BC10, H2BC15, H2BC2, H2BC21, H2BC26, H2BC27, H2BC3, H3C4, LIG1, LOC119867697, LOC119877881, LOC119877882, LOC612779, NHP2, NOP10, PCNA, POLA1, POLA2, POLD2, POLD3, POLD4, POT1, PPP6C, PPP6R3, PRIM1, PRIM2, RFC1, RFC2, RFC3, RFC4, RFC5, RPA1, RPA2, RPA3, RTEL1, SHQ1, STN1, TEN1, TERF1, TERF2, TERF2IP, TERT, TINF2, WRAP53, WRN